Organism: Tarenaya hassleriana
Source: MapMan bin assignment (PLAZA 5.0)

Genes assigned to this bin (1):
- THA.LOC104804979

MapMan bin: Chromatin organisation > post-translational histone modification > PRC1 bifunctional histone ubiquitination and methylation reader complex > core components > LHP1-regulatory component ELP1
Identifier: 12.3.6.1.5
Parent bin: Chromatin organisation > post-translational histone modification > PRC1 bifunctional histone ubiquitination and methylation reader complex > core components
